Organism: Olea europaea

Inferred computationally, by protein orthology, from the curated rice pathway; names of forms and residue numbers follow that pathway's proteins.

Steps (the source gives no order; links and order are inferred where one step's product is used by another):

Step 1. Recruitment of DNA2 endonuclease
Inputs: Processive complex:Okazaki fragment:Flap:RPA heterotrimer + OE9A095590
Outputs: Processive complex:Okazaki fragment:Flap:RPA heterotrimer:DNA2
Takes place in: nucleoplasm
Where:
  Processive complex:Okazaki fragment:Flap:RPA heterotrimer = complex of Processive complex:Okazaki fragment:Flap, RPA-C
  Processive complex:Okazaki fragment:Flap = complex of Processive complex:Okazaki fragment, Flap
  Processive complex:Okazaki fragment = complex of Processive complex, Okazaki fragment
  Processive complex = complex of DNA polymerase delta tetramer, RNA primer:DNA primer:origin duplex:PCNA homotrimer
  DNA polymerase delta tetramer = complex of OE9A074007, OE9A016672, OE9A111506, Homologues of POLD4
  Homologues of POLD4 = any of OE9A030402, OE9A008283
  RNA primer:DNA primer:origin duplex:PCNA homotrimer = complex of RNA primer:origin duplex:DNA primer, PCNA homotrimer
  RNA primer:origin duplex:DNA primer = complex of DNA primer, RNA primer:origin duplex:DNA polymerase alpha:primase complex
  RNA primer:origin duplex:DNA polymerase alpha:primase complex = complex of RNA primer, origin of replication, DNA polymerase alpha:primase
  DNA polymerase alpha:primase = complex of Homologues of POLA1, OE9A085895, OE9A082939, Ghost homologue of POLA4
  Homologues of POLA1 = any of OE9A032912, OE9A117569
  PCNA homotrimer = complex of 3 OE9A064184
  RPA-C = complex of OE9A058100, Ghost homologue of RPA1C, Ghost homologue of RPA2C
  Processive complex:Okazaki fragment:Flap:RPA heterotrimer:DNA2 = complex of Processive complex:Okazaki fragment:Flap:RPA heterotrimer, OE9A095590
Leads to: step 2

Step 2. Removal of RNA primer and dissociation of RPA and DNA2
Inputs: Processive complex:Okazaki fragment:Flap:RPA heterotrimer:DNA2
Outputs: Processive complex:Okazaki fragment:Remaining flap + RPA-C + OE9A095590 + AMP + CMP + GMP + UMP
Takes place in: nucleoplasm
Where:
  Processive complex:Okazaki fragment:Remaining flap = complex of Okazaki fragment, Remaining Flap, origin of replication, PCNA homotrimer, DNA polymerase delta tetramer
  CMP = cytidine 5'-monophosphate(2-)
  GMP = guanosine 5'-monophosphate(2-)
  UMP = uridine 5'-monophosphate(2-)
Leads to: step 1, step 3

Step 3. Removal of remaining Flap
Inputs: Processive complex:Okazaki fragment:Remaining flap
Outputs: Processive complex:nicked DNA from adjacent Okazaki fragments
Takes place in: nucleoplasm
Enzyme or catalyst: Homologues of FEN1A, 5'-flap endonuclease activity
Where:
  Processive complex:nicked DNA from adjacent Okazaki fragments = complex of origin of replication, PCNA homotrimer, DNA polymerase delta tetramer, Okazaki fragment minus Flap
  Homologues of FEN1A = any of OE9A107658, OE9A081675

Step 4. Joining of adjacent Okazaki fragments
Inputs: Okazaki fragment
Outputs: ligated okazaki fragment
Takes place in: nucleoplasm
Enzyme or catalyst: Homologues of LIG1, DNA ligase activity (EC 6.5.1)
Where:
  Homologues of LIG1 = any of OE9A051562, OE9A117723

Participating genes (16): OE9A008283, OE9A016672, OE9A030402, OE9A032912, OE9A051562, OE9A058100, OE9A064184, OE9A074007, OE9A081675, OE9A082939, OE9A085895, OE9A095590, OE9A107658, OE9A111506, OE9A117569, OE9A117723

Name of the pathway: Maturation
Plant Reactome R-OEU-9675782

Parent pathway: Synthesis of DNA